Organism: Miscanthus sinensis
Source: MapMan bin assignment (PLAZA 5.0)

Genes assigned to this bin (1):
- Misin11G202000

MapMan bin: RNA processing > organelle machinery > plastidial mRNA stabilisation > ribonucleoprotein (CP33b)
Identifier: 16.11.2.4
Parent bin: RNA processing > organelle machinery > plastidial mRNA stabilisation
